Adenosylcobalamin biosynthesis in Bradyrhizobium stylosanthis

Class: Cofactor biosynthesis. Proteins placed by automatic annotation (unreviewed entries).

Sub-pathway: cob(II)yrinate a,c-diamide from precorrin-2 (aerobic route)
Step 9 of 10: hydrogenobyrinic acid a,c-diamide synthase (glutamine-hydrolyzing) (EC 6.3.5.9). Genes: cobB (FBZ96_104203, A0A560DQ32)
  hydrogenobyrinate + 2 L-glutamine + 2 ATP + 2 H2O = hydrogenobyrinate a,c-diamide + 2 L-glutamate + 2 ADP + 2 phosphate + 2 H(+) [RHEA:12544]

Sub-pathway: adenosylcobalamin from cob(II)yrinate a,c-diamide
Step 2 of 7: corrinoid adenosyltransferase (EC 2.5.1.17). Genes: FBZ96_11537 (A0A560CZS9), FBZ96_104216 (A0A560DQ84)
  2 cob(II)yrinate a,c diamide + reduced [electron-transfer flavoprotein] + 2 ATP = 2 adenosylcob(III)yrinate a,c-diamide + 2 triphosphate + oxidized [electron-transfer flavoprotein] + 3 H(+) [RHEA:11528]
  2 cob(II)alamin + reduced [electron-transfer flavoprotein] + 2 ATP = 2 adenosylcob(III)alamin + 2 triphosphate + oxidized [electron-transfer flavoprotein] + 3 H(+) [RHEA:28671]
Step 5 of 7: adenosylcobinamide-phosphate guanylyltransferase (EC 2.7.7.62); adenosylcobinamide kinase (EC 2.7.1.156). Genes: FBZ96_104220 (A0A560DQ66)
  adenosylcob(III)inamide phosphate + GTP + H(+) = adenosylcob(III)inamide-GDP + diphosphate [RHEA:22712]
  adenosylcob(III)inamide + ATP = adenosylcob(III)inamide phosphate + ADP + H(+) [RHEA:15769]
  adenosylcob(III)inamide + GTP = adenosylcob(III)inamide phosphate + GDP + H(+) [RHEA:15765]
Step 7 of 7: adenosylcobinamide-GDP ribazoletransferase (EC 2.7.8.26). Genes: cobS (FBZ96_104221, A0A560DQ57)
  alpha-ribazole 5'-phosphate + adenosylcob(III)inamide-GDP = adenosylcob(III)alamin 5'-phosphate + GMP + H(+) [RHEA:23560]
  alpha-ribazole + adenosylcob(III)inamide-GDP = adenosylcob(III)alamin + GMP + H(+) [RHEA:16049]

Not placed at a step:
Member: threonine-phosphate decarboxylase (EC 4.1.1.81). Genes: FBZ96_104218 (A0A560DQ43)
  O-phospho-L-threonine + H(+) = (R)-1-aminopropan-2-yl phosphate + CO2 [RHEA:11492]
Other members. Genes: FBZ96_104207 (A0A560DQ34), FBZ96_104208 (A0A560DQ38), cobD (FBZ96_104219, A0A560DQ45), FBZ96_104210 (A0A560DQ49), FBZ96_104204 (A0A560DQ50), FBZ96_104209 (A0A560DQ56), FBZ96_104206 (A0A560DQC8), cobQ (FBZ96_104217, A0A560DQE0)
